# Protein biosynthesis > translation elongation > eEF1 aminoacyl-tRNA binding factor activity

Organism: Malus domestica
Source: MapMan bin assignment (PLAZA 5.0)

Protein biosynthesis > translation elongation > eEF1 aminoacyl-tRNA binding factor activity > aminoacyl-tRNA binding factor (eEF1A) (6):
MD03G1103900 MD04G1011300 MD03G1104900 MD04G1011000 MD11G1131300 MD11G1130600

Protein biosynthesis > translation elongation > eEF1 aminoacyl-tRNA binding factor activity > eEF1B eEF1A-GDP-recycling complex (11):
- MD02G1099500
- MD02G1271700
- MD02G1316000
- MD06G1013800
- MD07G1005900
- MD07G1040800
- MD07G1107900
- MD08G1244100
- MD09G1001300
- MD15G1403200
- MD15G1438400

Identifier: 17.5.1
Parent bin: Protein biosynthesis > translation elongation
Child terms with annotated genes: Protein biosynthesis > translation elongation > eEF1 aminoacyl-tRNA binding factor activity > aminoacyl-tRNA binding factor (eEF1A) (6); Protein biosynthesis > translation elongation > eEF1 aminoacyl-tRNA binding factor activity > eEF1B eEF1A-GDP-recycling complex (11)
